L-lysine degradation via saccharopine pathway in Rhodoferax saidenbachensis

Class: Amino-acid degradation. Proteins placed by automatic annotation (unreviewed entries).

Sub-pathway: glutaryl-CoA from L-lysine
Step 6 of 6: dihydrolipoyllysine-residue succinyltransferase (EC 2.3.1.61). Genes: RS694_11425 (A0A1P8KAQ6)
  N(6)-[(R)-dihydrolipoyl]-L-lysyl-[protein] + succinyl-CoA = N(6)-[(R)-S(8)-succinyldihydrolipoyl]-L-lysyl-[protein] + CoA [RHEA:15213]
